Organism: Amycolatopsis xylanica. Proteins placed by automatic annotation (unreviewed entries).

Sub-pathway: 1-deoxy-D-xylulose 5-phosphate from D-glyceraldehyde 3-phosphate and pyruvate
Step 1 of 1: 1-deoxy-D-xylulose-5-phosphate synthase (EC 2.2.1.7). Genes: dxs (SAMN05421504_1042, A0A1H3FU24), dxs (SAMN05421504_105166, A0A1H3IZK9)
  D-glyceraldehyde 3-phosphate + pyruvate + H(+) = 1-deoxy-D-xylulose 5-phosphate + CO2 [RHEA:12605]

Not placed at a step:
Other members. Genes: SAMN05421504_105678 (A0A1H3K8M6)

Pathway: 1-deoxy-D-xylulose 5-phosphate biosynthesis (metabolic intermediate biosynthesis) in Amycolatopsis xylanica.
